Urate degradation in Rousettus aegyptiacus

Class: Purine metabolism. Proteins placed by automatic annotation (unreviewed entries).

Sub-pathway: (S)-allantoin from urate
Step 3 of 3: 2-oxo-4-hydroxy-4-carboxy-5-ureidoimidazoline decarboxylase (EC 4.1.1.97). Genes: HJG63_020340 (A0A7J8DZS1)
  5-hydroxy-2-oxo-4-ureido-2,5-dihydro-1H-imidazole-5-carboxylate + H(+) = (S)-allantoin + CO2 [RHEA:26301]
